Pathway: Carotenoid biosynthesis - Alicyclobacillus acidoterrestris
KEGG pathway aaco00906
Organism: Alicyclobacillus acidoterrestris (Prokaryotes > Bacteria > Bacilli > Alicyclobacillus)
Genes are placed on KEGG's reference pathway by orthology. The organism may not use every step.
Class: Metabolism > Metabolism of terpenoids and polyketides

Reactions
Geranylgeranyl diphosphate => Prephytoene diphosphate. 2 Geranylgeranyl diphosphate <=> Diphosphate + Prephytoene diphosphate (R02065, EC 2.5.1.32). Catalysed by 15-cis-phytoene synthase: hpnD (K1I37_18745).
Prephytoene diphosphate => 15-cis-Phytoene. Prephytoene diphosphate <=> Diphosphate + 15-cis-Phytoene (R04218, EC 2.5.1.32). Catalysed by 15-cis-phytoene synthase: hpnD.
Prephytoene diphosphate => 15-cis-Phytoene. Prephytoene diphosphate <=> all-trans-Phytoene + Diphosphate (R07270, EC 2.5.1.32). Catalysed by 15-cis-phytoene synthase: hpnD.
